One subsystem of EMBL GEMs Asaia bogorensis NBRC 16594, a genome-scale metabolic model of Asaia bogorensis NBRC 16594: 32 reactions and 24 genes.
The model file names no subsystems; reactions are grouped by the subsystem or pathway that their identifiers have in BiGG, VMH, KEGG or MetaCyc, so a group may be only a fragment of its pathway.

1. Calcium / sodium antiporter (1:1)
   Calcium [cytosol] + Sodium [periplasm] <-> Sodium [cytosol] + Calcium [periplasm]

2. Chloride transport out via proton antiport (2:1) (periplasm)
   H+ [cytosol] + 2 Chloride [periplasm] -> 2 Chloride [cytosol] + H+ [periplasm]
   Genes: Asbog_RS02810 [WP_062164013_1]

3. Copper (Cu+2) ABC transporter (periplasm), EC 3.6.3.4
   ATP [cytosol] + Cu2+ [cytosol] + H2O [cytosol] -> ADP [cytosol] + H+ [cytosol] + Phosphate [cytosol] + Cu2+ [periplasm]
   Genes: Asbog_RS07240 [WP_062164614_1]

4. Glycosyl transferase
   Enterochelin + UDPglucose -> H+ + UDP + Enterobactin monoglycosylated  (cytosol)

5. Glycosyl transferase
   UDPglucose + Enterobactin monoglycosylated -> H+ + UDP + Salmochelin-S4  (cytosol)

6. FMNH2-dependent monooxygenase, EC 1.14.14.5
   Reduced FMN + Isethionic acid + O2 -> FMN + Glycolaldehyde + H+ + H2O + Sulfite  (cytosol)
   Genes: ssuD [WP_083510839_1]

7. FMNH2-dependent monooxygenase (methanesulfonate), EC 1.14.14.5
   Reduced FMN + Methanesulfonate + O2 -> Formaldehyde + FMN + H+ + H2O + Sulfite  (cytosol)
   Genes: ssuD [WP_083510839_1]

8. FMNH2-dependent monooxygenase (ethanesulfonate)
   Ethanesulfonate + Reduced FMN + O2 -> Acetaldehyde + FMN + H+ + H2O + Sulfite  (cytosol)
   Genes: ssuD [WP_083510839_1]

9. FMNH2-dependent monooxygenase (butanesulfonate), EC 1.14.14.5
   Butanesulfonate + Reduced FMN + O2 -> Butanal + FMN + H+ + H2O + Sulfite  (cytosol)
   Genes: ssuD [WP_083510839_1]

10. FMNH2-dependent monooxygenase (sulfoacetate)
   Reduced FMN + O2 + Sulfoacetate -> FMN + Glyoxylate + H+ + H2O + Sulfite  (cytosol)
   Genes: ssuD [WP_083510839_1]

11. Enterochelin transport (secretion periplasm)
   Enterochelin [periplasm] + H+ [periplasm] -> H+ [cytosol] + Enterochelin [extracellular space]
   Genes: Asbog_RS05880 [WP_062164420_1] or pstS [WP_062164618_1]

12. Magnesium (+2) transport in via diffusion
   Magnesium [periplasm] -> Magnesium [cytosol]
   Genes: Asbog_RS13650 [WP_062165530_1]

13. Magnesium (Mg+2) ABC transporter (ubtake, periplasm), EC 3.6.3.2
   ATP [cytosol] + H2O [cytosol] + Magnesium [periplasm] -> ADP [cytosol] + H+ [cytosol] + Magnesium [cytosol] + Phosphate [cytosol]
   Genes: Asbog_RS01485 [WP_062163824_1]

14. Manganese (Mn+2) transport out via proton antiport (periplasm)
   Mn2+ [cytosol] + H+ [periplasm] -> H+ [cytosol] + Mn2+ [periplasm]
   Genes: Asbog_RS02815 [WP_023979167_1] or Asbog_RS02820 [WP_083510922_1]

15. Sodium transport out via proton antiport (cytoplasm to periplasm)
   Sodium [cytosol] + H+ [periplasm] -> H+ [cytosol] + Sodium [periplasm]
   Genes: Asbog_RS05990 [WP_062164434_1] or Asbog_RS07995 [WP_062164742_1] or Asbog_RS12290 [WP_062165348_1] or Asbog_RS01930 [WP_062165650_1]

16. Ammonia reversible transport (periplasm)
   Ammonium [periplasm] <-> Ammonium [cytosol]
   Genes: Asbog_RS02350 [WP_062163950_1] (can also be spontaneous)

17. Phosphate reversible transport via symport (periplasm)
   H+ [periplasm] + Phosphate [periplasm] <-> H+ [cytosol] + Phosphate [cytosol]
   Genes: Asbog_RS00440 [WP_062163689_1]

18. Phosphate transport via ABC system (uptake, periplasm), EC 3.6.3.27
   ATP [cytosol] + H2O [cytosol] + Phosphate [periplasm] -> ADP [cytosol] + H+ [cytosol] + 2 Phosphate [cytosol]
   Genes: pstC [WP_023979060_1] and pstA [WP_062164085_1] and pstB [WP_062164086_1] and pstS [WP_062164618_1]

19. Salmochelin S4 transport secretion periplasm
   H+ [periplasm] + Salmochelin-S4 [periplasm] -> H+ [cytosol] + Salmochelin-S4 [extracellular space]

20. Sulfate transport in via proton symport (periplasm to cytoplasm)
   H+ [periplasm] + Sulfate [periplasm] -> H+ [cytosol] + Sulfate [cytosol]

21. Zinc (Zn+2) transport out via proton antiport (periplasm)
   Zinc [cytosol] + H+ [periplasm] -> H+ [cytosol] + Zinc [periplasm]
   Genes: Asbog_RS02815 [WP_023979167_1] or Asbog_RS02820 [WP_083510922_1]

22. Cadmium (Cd+2) transport out via proton antiport (periplasm)
   Cadmium [cytosol] + H+ [periplasm] -> H+ [cytosol] + Cadmium [periplasm]
   Genes: Asbog_RS02815 [WP_023979167_1] or Asbog_RS02820 [WP_083510922_1]

23. Cadmium (+2) transport in via permease (no H+)
   Cadmium [periplasm] -> Cadmium [cytosol]

24. Cobalt (Co+2) transport out via proton antiport (periplasm)
   Co2+ [cytosol] + H+ [periplasm] -> H+ [cytosol] + Co2+ [periplasm]
   Genes: Asbog_RS02815 [WP_023979167_1] or Asbog_RS02820 [WP_083510922_1]

25. Cobalt transport in via permease (no H+)
   Co2+ [periplasm] -> Co2+ [cytosol]
   Genes: Asbog_RS13650 [WP_062165530_1]

26. Iron (II) transport via ABC system (periplasm)
   ATP [cytosol] + H2O [cytosol] + Fe2+ [periplasm] -> ADP [cytosol] + Fe2+ [cytosol] + H+ [cytosol] + Phosphate [cytosol]
   Genes: obgE [WP_023977547_1]

27. Iron (Fe+2) transport out via proton antiport (periplasm)
   Fe2+ [cytosol] + H+ [periplasm] -> H+ [cytosol] + Fe2+ [periplasm]
   Genes: Asbog_RS02815 [WP_023979167_1]

28. Potassium ABC transporter (periplasm), EC 3.6.3.12
   ATP [cytosol] + H2O [cytosol] + Potassium [periplasm] -> ADP [cytosol] + H+ [cytosol] + Potassium [cytosol] + Phosphate [cytosol]
   Genes: kdpA [WP_062165254_1] and kdpC [WP_062165255_1] and kdpB [WP_083510865_1]

29. Potassium transport out via proton antiport (periplasm)
   Potassium [cytosol] + H+ [periplasm] -> H+ [cytosol] + Potassium [periplasm]
   Genes: ybaL [WP_062164637_1] or Asbog_RS01930 [WP_062165650_1]

30. Potassium transport in via proton symport (periplasm)
   H+ [periplasm] + Potassium [periplasm] -> H+ [cytosol] + Potassium [cytosol]
   Genes: Asbog_RS10240 [WP_062165061_1]

31. Nickle (Ni+2) transport out via proton antiport (periplasm)
   Nickel [cytosol] + H+ [periplasm] -> H+ [cytosol] + Nickel [periplasm]
   Genes: Asbog_RS02815 [WP_023979167_1] or Asbog_RS02820 [WP_083510922_1]

32. Nickel (+2) transport in via permease (no H+)
   Nickel [periplasm] -> Nickel [cytosol]
   Genes: Asbog_RS13650 [WP_062165530_1]

Genes: Asbog_RS02815, Asbog_RS02820, Asbog_RS02810, Asbog_RS13650, Asbog_RS07240, ssuD, obgE, Asbog_RS05880, pstS, kdpA, kdpC, kdpB, Asbog_RS10240, ybaL, Asbog_RS01930, Asbog_RS01485, Asbog_RS05990, Asbog_RS07995, Asbog_RS12290, Asbog_RS02350, Asbog_RS00440, pstC, pstA, pstB

Subsystem: Inorganic Ion Transport and Metabolism